Arginine biosynthesis - Paraburkholderia kirstenboschensis
KEGG pathway pkf00220
Organism: Paraburkholderia kirstenboschensis (Prokaryotes > Bacteria > Betaproteobacteria > Paraburkholderia)
Derived from the reference map by orthology, which does not show that the pathway is active here.
Class: Metabolism > Amino acid metabolism

[Ornithine biosynthesis, glutamate => ornithine (module M00028, complete in this genome)]
1. L-Glutamate => N-Acetyl-L-glutamate. Acetyl-CoA + L-Glutamate <=> CoA + N-Acetyl-L-glutamate (R00259, EC 2.3.1.1). Catalysed by glutamate N-acetyltransferase / amino-acid N-acetyltransferase: argJ (RW095_32915); amino-acid N-acetyltransferase: argA (RW095_25085).
2. N-Acetyl-L-glutamate => N-Acetyl-L-glutamate 5-phosphate. ATP + N-Acetyl-L-glutamate <=> ADP + N-Acetyl-L-glutamate 5-phosphate (R02649, EC 2.7.2.8). Catalysed by acetylglutamate kinase: argB (RW095_35550).
3. N-Acetyl-L-glutamate 5-phosphate => N-Acetyl-L-glutamate 5-semialdehyde. N-Acetyl-L-glutamate 5-semialdehyde + Orthophosphate + NADP+ <=> N-Acetyl-L-glutamate 5-phosphate + NADPH + H+ (R03443, EC 1.2.1.38). Catalysed by N-acetyl-gamma-glutamyl-phosphate reductase: argC (RW095_34070).
4. N-Acetyl-L-glutamate 5-semialdehyde => N-Acetylornithine. N-Acetylornithine + 2-Oxoglutarate <=> N-Acetyl-L-glutamate 5-semialdehyde + L-Glutamate (R02283, EC 2.6.1.11). Catalysed by acetylornithine/N-succinyldiaminopimelate aminotransferase: RW095_31255.
5. N-Acetylornithine => L-Ornithine. N-Acetylornithine + H2O <=> Acetate + L-Ornithine (R00669, EC 3.5.1.16). Catalysed by acetylornithine deacetylase: argE (RW095_04985), argE (RW095_27560), argE (RW095_30665). Alternatively: N-Acetylornithine + L-Glutamate <=> L-Ornithine + N-Acetyl-L-glutamate (R02282, EC 2.3.1.35). Catalysed by glutamate N-acetyltransferase / amino-acid N-acetyltransferase: argJ.

[Arginine biosynthesis, ornithine => arginine (module M00844, complete in this genome)]
1. Carbamoyl phosphate + L-Ornithine => L-Citrulline. Carbamoyl phosphate + L-Ornithine <=> Orthophosphate + L-Citrulline (R01398, EC 2.1.3.3). Catalysed by ornithine carbamoyltransferase: argF (RW095_31610).
2. L-Citrulline + L-Aspartate => N-(L-Arginino)succinate. ATP + L-Citrulline + L-Aspartate <=> AMP + Diphosphate + N-(L-Arginino)succinate (R01954, EC 6.3.4.5). Catalysed by argininosuccinate synthase: RW095_31615.
3. N-(L-Arginino)succinate => L-Arginine + Fumarate. N-(L-Arginino)succinate <=> Fumarate + L-Arginine (R01086, EC 4.3.2.1). Catalysed by argininosuccinate lyase: argH (RW095_39735).

[Ornithine-ammonia cycle (module M00978, partly present)]
1. Ammonia => L-Glutamine. ATP + L-Glutamate + Ammonia <=> ADP + Orthophosphate + L-Glutamine (R00253, EC 6.3.1.2). Catalysed by glutamine synthetase: glnA (RW095_25130), RW095_28400.
2. L-Glutamine => Carbamoyl phosphate. 2 ATP + L-Glutamine + HCO3- + H2O <=> 2 ADP + Orthophosphate + L-Glutamate + Carbamoyl phosphate (R00575, EC 6.3.5.5). Catalysed by carbamoyl-phosphate synthase large subunit: carB (RW095_24020); carbamoyl-phosphate synthase small subunit: carA (RW095_24015).
3. Carbamoyl phosphate => L-Citrulline. Reaction R01398 (argF), as in step 1 of module M00844.
4. L-Citrulline => N-(L-Arginino)succinate. Reaction R01954 (RW095_31615), as in step 2 of module M00844.
5. N-(L-Arginino)succinate => L-Arginine. Reaction R01086 (argH), as in step 3 of module M00844.
6. L-Arginine => CO2 + Ammonia. Reaction R13308. No gene is listed for this step.

[Further reactions]
  N-Acetyl-L-citrulline => L-Citrulline. N-Acetyl-L-citrulline + H2O <=> Acetate + L-Citrulline (R09107, EC 3.5.1.16). Catalysed by acetylornithine deacetylase: argE.
  L-Glutamate <=> Ammonia. L-Glutamate + NAD+ + H2O <=> 2-Oxoglutarate + Ammonia + NADH + H+ (R00243, EC 1.4.1.2, 1.4.1.3). Catalysed by glutamate dehydrogenase (NAD(P)+): RW095_32460; glutamate dehydrogenase: RW095_11180.
  L-Glutamate <=> Ammonia. L-Glutamate + NADP+ + H2O <=> 2-Oxoglutarate + Ammonia + NADPH + H+ (R00248, EC 1.4.1.3). Catalysed by glutamate dehydrogenase (NAD(P)+): RW095_32460.
  L-Glutamine => Ammonia. L-Glutamine + H2O <=> L-Glutamate + Ammonia (R00256, EC 3.5.1.2, 6.3.5.5). Catalysed by glutaminase: RW095_20305; carbamoyl-phosphate synthase large subunit: carB; carbamoyl-phosphate synthase small subunit: carA.
  Urea <=> Urea-1-carboxylate. ATP + Urea + HCO3- <=> ADP + Orthophosphate + Urea-1-carboxylate (R00774, EC 6.3.4.6). Catalysed by urea/guanidine carboxylase: RW095_19745, RW095_08335, uca (RW095_12915).
  Urea-1-carboxylate => CO2. Urea-1-carboxylate + H2O <=> 2 CO2 + 2 Ammonia (R00005, EC 3.5.1.54). Catalysed by allophanate hydrolase: atzF (RW095_12910).
  Urea => Ammonia + HCO3-. Urea + 2 H2O <=> HCO3- + 2 Ammonia (R13420, EC 3.5.1.5). Catalysed by urease subunit alpha: ureC (RW095_39135); urease subunit beta: RW095_39140; urease subunit gamma: ureA (RW095_39145).
  2-Oxoglutarate => L-Glutamate. L-Alanine + 2-Oxoglutarate <=> Pyruvate + L-Glutamate (R00258, EC 2.6.1.2). Catalysed by alanine-synthesizing transaminase: RW095_27225.

[Modules complete in this genome]
  Ornithine biosynthesis, glutamate => ornithine (M00028)
  Arginine biosynthesis, ornithine => arginine (M00844)
